Signaling by ALK

Organism: Sus scrofa
Source: Reactome R-SSC-201556

Inferred computationally, by protein orthology, from the curated human pathway; names of forms and residue numbers follow that pathway's proteins.

References, PMID: 31366041, 26630010, 8122112, 12122009, 34646012, 27573755, 24125182, 26418745, 11121404, 11278720, 25331893, 15886198, 29054983, 23267434, 32442405, 30061385, 11607814, 29455642, 34819673, 16317043, 17904822, 33411331, 23889475, 24060861, 33641239, 29374774, 17274988, 18097461, 22086496, 9053841, 15226403, 29317532, 23777859

Part of: Signaling by Receptor Tyrosine Kinases
Contains the pathways:
- MDK and PTN in ALK signaling
- STAT3 nuclear events downstream of ALK signaling

Steps in order:

(1) ALK binds ALKAL ligand
ALKAL2:(ALKAL1) [extracellular region] + 2 A0A5G2RBJ3 [plasma membrane] → ALK dimer:ALKAL2:(ALKAL1) [plasma membrane]
Where:
  ALKAL2:(ALKAL1) = any of ALKAL2 dimer, ALKAL1
  ALKAL2 dimer = complex of 2 HC-ALKAL2
  HC-ALKAL2: with L-cystine (cross-link) at 66
  ALK dimer:ALKAL2:(ALKAL1) = complex of ALKAL2:(ALKAL1), 2 A0A5G2RBJ3
References, PMID: 34646012, 26418745, 30061385, 34819673, 26630010, 25331893
Leads to: step 2, step 17

(2) ALK autophosphorylation
ligand-bound ALK dimer [plasma membrane] + 6 ATP [cytosol] → 6 ADP [cytosol] + Active ALK dimer [plasma membrane]
Enzyme or catalyst: ligand-bound ALK dimer [plasma membrane], protein tyrosine kinase activity (active unit: A0A5G2RBJ3) (EC 2.7.10.2)
Negative regulators: ALK dimer:ligand:type I ALK binding TKI [plasma membrane]
Where:
  ligand-bound ALK dimer = any of ALK dimer:ALKAL2:(ALKAL1), PTN:ALK dimer, MDK:ALK dimer
  PTN:ALK dimer = complex of PTN, ALK homodimer
  ALK homodimer = complex of 2 A0A5G2RBJ3
  MDK:ALK dimer = complex of ALK homodimer, MDK
  Active ALK dimer = any of p-7Y ALK dimer:ALKAL2:(ALKAL1), MDK:p-7Y ALK dimer, PTN:p-7Y ALK dimer
  p-7Y ALK dimer:ALKAL2:(ALKAL1) = complex of ALKAL2:(ALKAL1), 2 p-7Y-ALK homologue A0A5G2RBJ3
  p-7Y-ALK homologue A0A5G2RBJ3: with O4'-phospho-L-tyrosine at 1278, O4'-phospho-L-tyrosine at 1282, O4'-phospho-L-tyrosine at 1283, O4'-phospho-L-tyrosine at 1096, O4'-phospho-L-tyrosine at 1359, O4'-phospho-L-tyrosine at 1507, O4'-phospho-L-tyrosine at 1604
  MDK:p-7Y ALK dimer = complex of p-7Y ALK dimer, MDK
  p-7Y ALK dimer = complex of 2 p-7Y-ALK homologue A0A5G2RBJ3
  PTN:p-7Y ALK dimer = complex of p-7Y ALK dimer, PTN
  ALK dimer:ligand:type I ALK binding TKI = complex of type I ALK-binding TKIs, ligand-bound ALK dimer
  type I ALK-binding TKIs = any of PF2341066, LDK378, AF802, TAE684, AP26113, lorlatinib, NMS-E628, ASP3026, AZD3463
  PF2341066 = crizotinib [Guide to Pharmacology:4903]
  LDK378 = ceritinib [Guide to Pharmacology:7397]
  AF802 = alectinib [Guide to Pharmacology:7739]
  TAE684 = NVP-TAE684 [Guide to Pharmacology:5714]
  AP26113 = brigatinib [Guide to Pharmacology:7741]
  lorlatinib = lorlatinib [Guide to Pharmacology:7476]
  NMS-E628 = entrectinib [Guide to Pharmacology:8290]
  ASP3026 = ASP-3026 [Guide to Pharmacology:7740]
  AZD3463 = AZD3463 [Guide to Pharmacology:7706]
References, PMID: 20632993, 15592455, 17681947, 15938644, 11121404, 17274988, 29964125, 29455642, 18070884, 23201355, 16878150, 12122009
Leads to: step 6, step 9, step 11, step 15, step 3, step 13
Leads on, in another pathway, to: PTPRZ dephosphorylates ligand-bound ALK dimers (in MDK and PTN in ALK signaling)

(3) STAT3 is phosphorylated downstream of active ALK
Active ALK dimer [plasma membrane] + Homologues of STAT3 [cytosol] → Homologues of p-Y705,S727-STAT3 [cytosol]
Where:
  Homologues of STAT3 = any of STAT3
  Homologues of p-Y705,S727-STAT3 = any of phospho-STAT3(2-770) {O-phospho-L-serine at 727, O4'-phospho-L-tyrosine at 705}
References, PMID: 15895073, 16153455, 11751994, 19459784, 30692217, 11850821, 16170336, 16482213, 16939498, 16825495, 23889739, 16871283, 12424201, 12934099, 18097461
Leads to: step 4

(4) p-Y705,S727-STAT3 dimerizes
2 Homologues of p-Y705,S727-STAT3 → p-Y705,S727-STAT3 dimer
Compartment: cytosol
Where:
  p-Y705,S727-STAT3 dimer = complex of 2 Homologues of p-Y705,S727-STAT3
References, PMID: 25342631, 29873274
Leads to: step 5

(5) p-Y705, p-S727 STAT3 dimer translocates to the nucleus
p-Y705,S727-STAT3 dimer [cytosol] → p-Y705,S727-STAT3 dimer [nucleoplasm]
References, PMID: 25342631, 29873274
Leads on, in another pathway, to: p-Y705,S727 STAT3 is acetylated (in STAT3 nuclear events downstream of ALK signaling)

(6) Active ALK binds JAK3
Active ALK dimer [plasma membrane] + JAK3 [cytosol] → Active ALK:JAK3 [plasma membrane]
Where:
  Active ALK:JAK3 = complex of Active ALK dimer, JAK3
References, PMID: 16153455, 16871283, 19459784, 12934099, 11850821, 16170336, 16482213, 16939498, 16825495
Leads to: step 7

(7) Active ALK phosphorylates JAK3
ATP [cytosol] + Active ALK:JAK3 [plasma membrane] → ADP [cytosol] + Active ALK:p-Y980 JAK3 [plasma membrane]
Enzyme or catalyst: Active ALK:JAK3 [plasma membrane], protein tyrosine kinase activity (active unit: A0A5G2RBJ3) (EC 2.7.10.2)
Where:
  Active ALK:p-Y980 JAK3 = complex of Active ALK dimer, p-Y980 JAK3
  p-Y980 JAK3: with O4'-phospho-L-tyrosine at 980
References, PMID: 16153455, 16871283, 19459784, 12934099, 11850821, 16939498, 16825495
Leads to: step 8

(8) PTPN6 dephosphorylates JAK3
H2O [cytosol] + Active ALK:p-Y980 JAK3 [plasma membrane] → Pi [cytosol] + Active ALK:JAK3 [plasma membrane]
Enzyme or catalyst: PTPN6 [cytosol], protein tyrosine phosphatase activity (EC 3.1.3.48)
References, PMID: 16871283, 19459784, 18097461, 15317731, 16825495

(9) Active ALK binds SHC1
Active ALK dimer [plasma membrane] + SHC1-3 [cytosol] → Active ALK:SHC1 [plasma membrane]
Where:
  Active ALK:SHC1 = complex of Active ALK dimer, SHC1-3
References, PMID: 17274988, 11121404, 18097461, 16482213, 15226403, 16878150, 16317043
Leads to: step 10

(10) Active ALK phosphorylates SHC1
Active ALK:SHC1 [plasma membrane] + 3 ATP [cytosol] → 3 ADP [cytosol] + Active ALK:p-3Y SHC1 [plasma membrane]
Enzyme or catalyst: Active ALK:SHC1 [plasma membrane], protein tyrosine kinase activity (active unit: A0A5G2RBJ3) (EC 2.7.10.2)
Where:
  Active ALK:p-3Y SHC1 = complex of phospho-SHC1(156-583) {O4'-phospho-L-tyrosine at 194, O4'-phospho-L-tyrosine at 195, O4'-phospho-L-tyrosine at 272}, Active ALK dimer
References, PMID: 11607835, 17274988, 18097461, 16482213, 15226403, 23201355

(11) Active ALK dimer binds IRS1
Active ALK dimer [plasma membrane] + IRS1 [cytosol] → Active ALK:IRS1 [plasma membrane]
Where:
  Active ALK:IRS1 = complex of Active ALK dimer, IRS1
References, PMID: 29455642, 16482213, 15226403, 16878150, 23201355
Leads to: step 12

(12) Active ALK phosphorylates IRS1
Active ALK:IRS1 [plasma membrane] + ATP [cytosol] → ADP [cytosol] + Active ALK:pY-IRS1 [plasma membrane]
Enzyme or catalyst: Active ALK:IRS1 [plasma membrane], protein tyrosine kinase activity (active unit: A0A5G2RBJ3) (EC 2.7.10.2)
Where:
  Active ALK:pY-IRS1 = complex of phospho-IRS1 {O4'-phospho-L-tyrosine}, Active ALK dimer
References, PMID: 29455642, 18097461, 11278720, 16482213, 15226403, 23201355, 8633037

(13) Active ALK recruits PI3K
PI3K [cytosol] + Active ALK dimer [plasma membrane] → Active ALK:PI3K [plasma membrane]
Where:
  PI3K = complex of PI3K-regulatory subunit, PI3K-catalytic subunit
  PI3K-regulatory subunit = any of PIK3R1, PIK3R2
  PI3K-catalytic subunit = any of PIK3CA, PIK3CB
  Active ALK:PI3K = complex of PI3K, Active ALK dimer
References, PMID: 18097461, 11278720, 11110708, 11280786, 12122009
Leads to: step 14

(14) PI3K synthesizes PIP3 downstream of ALK
PIP2 [plasma membrane] + ATP [cytosol] → ADP [cytosol] + PIP3 [plasma membrane]
Enzyme or catalyst: Active ALK:PI3K [plasma membrane], 1-phosphatidylinositol-4,5-bisphosphate 3-kinase activity (active unit: PI3K-catalytic subunit) (EC 2.7.1.153)
Where:
  PIP2 = 1-phosphatidyl-1D-myo-inositol 4,5-bisphosphate(5-)
  PIP3 = 1-phosphatidyl-1D-myo-inositol 3,4,5-trisphosphate(7-)
References, PMID: 14962911, 15374880, 17353907, 15588951, 18097461, 11110708, 11280786, 18923524

(15) Active ALK binds PLCG1
Active ALK dimer + PIP3 + PLCG1 → Active ALK:PLCG1
Compartment: plasma membrane
Where:
  Active ALK:PLCG1 = complex of Active ALK dimer, PIP3, PLCG1
References, PMID: 18097461, 16482213, 9819383
Leads to: step 16

(16) Active ALK phosphorylates PLCG1
4 ATP [cytosol] + Active ALK:PLCG1 [plasma membrane] → 4 ADP [cytosol] + Active ALK:p-4Y PLCG1 [plasma membrane]
Enzyme or catalyst: Active ALK:PLCG1 [plasma membrane], protein tyrosine kinase activity (active unit: A0A5G2RBJ3) (EC 2.7.10.2)
Where:
  Active ALK:p-4Y PLCG1 = complex of phospho-PLCG1 {O4'-phospho-L-tyrosine at 472, O4'-phospho-L-tyrosine at 771, O4'-phospho-L-tyrosine at 783, O4'-phospho-L-tyrosine at 1253}, Active ALK dimer, PIP3
References, PMID: 19459784, 18097461, 9819383

(17) Liganded-ALK dimer binds type I ALK-binding TKIs
type I ALK-binding TKIs [cytosol] + ligand-bound ALK dimer [plasma membrane] → ALK dimer:ligand:type I ALK binding TKI [plasma membrane]
References, PMID: 25421750, 31585938, 32573700, 23239810, 27780853, 28122866, 17185414, 29455642, 23201355, 21154129, 26464158, 31780656, 22162641, 21345110, 29964125, 26708155, 24670165, 24736079
Follows, from another pathway: ALK binds ligand pleiotrophin (PTN) (in MDK and PTN in ALK signaling); ALK binds ligand midkine (MDK) (in MDK and PTN in ALK signaling)

Participating genes (sub-pathways included) (20): A0A5G2RBJ3, A0A5K1UB41, ALKAL1, ALKAL2, EP300, HDAC1, HDAC2, HDAC3, IRS1, JAK3, MDK, PIK3CB, PIK3R1, PIK3R2, PLCG1, PTN, PTPN6, PTPRZ1, SHC1, STAT3